Cobalamine/B12 biosynthesis in Methylovorus glucosotrophus SIP3-4

Genome GCF_000023745.1 (Betaproteobacteria); 10 of 24 orthologous groups present.

- CysG, Uroporphyrinogen-III C-methyltransferase (COG0007; EC 2.1.1.107): MSIP34_RS01810 (WP_015829281.1, 248 aa), MSIP34_RS10635 (WP_015830700.1, 462 aa)
- CobB, Cobyrinic acid a,c-diamide synthase (COG1797; EC 6.3.5.9;EC6.3.5.11): MSIP34_RS00805 (WP_015829174.1, 429 aa)
- CobN, Cobalamin biosynthesis protein CobN, Mg-chelatase (COG1429; EC 6.6.1.2): MSIP34_RS00800 (WP_015829173.1, 1446 aa)
- BtuR, ATP:corrinoid adenosyltransferase (COG2109; EC 2.5.1.17): MSIP34_RS00810 (WP_015829175.1, 203 aa)
- PduO, Cob(II)alamin adenosyltransferase (COG2096; EC 2.5.1.17): MSIP34_RS10790 (WP_015830722.1, 183 aa)
- CobQ, Cobyric acid synthase (COG1492; EC 6.3.5.10): MSIP34_RS00760 (WP_015829167.1, 490 aa)
- CbiB, Cobalamin biosynthesis protein CobD/CbiB (COG1270; EC 6.3.1.10): MSIP34_RS00755 (WP_015829166.1, 311 aa), MSIP34_RS13060 (WP_013443305.1, 305 aa)
- CobU, Adenosyl cobinamide kinase/adenosyl cobinamide phosphate guanylyltransferase (COG2087; EC 2.7.7.62;EC 2.7.1.156): MSIP34_RS00770 (WP_015829168.1, 175 aa)
- CobS, Cobalamin synthase CobS (adenosylcobinamide-GDP ribazoletransferase) (COG0368; EC 2.7.8.26): MSIP34_RS00730 (WP_015829161.1, 253 aa)
- CobT, NaMN:DMB phosphoribosyltransferase (COG2038; EC 2.4.2.21): MSIP34_RS00725 (WP_015829160.1, 347 aa)
Not found in this genome: CobF (COG2243), CobJ (COG1010), CobM (COG2875), CobK (COG2099), CobL (COG2241), CobL (COG2242), CobH (COG2082), CobT2 (COG4547), CobY (COG2266), CbiK (COG4822), SirB (COG2138), CbiG (COG2073), CbiD (COG1903), CbiZ (COG1865)
